Heme O biosynthesis in Paraburkholderia humisilvae

Class: Porphyrin-containing compound metabolism. Proteins placed by automatic annotation (unreviewed entries).

Sub-pathway: heme O from protoheme
Step 1 of 1: heme o synthase (EC 2.5.1.141). Genes: ctaB (LMG29542_05325, A0A6J5EKJ5)
  heme b + (2E,6E)-farnesyl diphosphate + H2O = Fe(II)-heme o + diphosphate [RHEA:28070]
